MapMan bin: Multi-process regulation > circadian clock system > evening element regulation > Evening Complex (EC) > component ELF4
Species: Actinidia chinensis
Database: MapMan bin assignment (PLAZA 5.0)
Identifier: 27.1.6.3.3
Parent bin: Multi-process regulation > circadian clock system > evening element regulation > Evening Complex (EC)

Genes assigned to this bin (7):
- Actinidia13936
- Actinidia26031
- Actinidia29699
- Actinidia32182
- Actinidia38469
- Actinidia38978
- Actinidia39671
